MapMan bin: Cell cycle organisation > germline development > male germ cell division > transcription factor (DUO1)
Species: Cenchrus purpureus
Database: MapMan bin assignment (PLAZA 5.0)
Identifier: 13.7.1.1
Parent bin: Cell cycle organisation > germline development > male germ cell division

Genes assigned to this bin (4):
GWHGAORA021973, GWHGAORA036946, GWHGAORA012003, GWHGAORA062538
